Organism: Xenorhabdus ishibashii. Proteins placed by automatic annotation (unreviewed entries).

Sub-pathway: glutaryl-CoA from L-lysine
Step 6 of 6: dihydrolipoyllysine-residue succinyltransferase (EC 2.3.1.61). Genes: Xish_02785 (A0A2D0KJA7)
  N(6)-[(R)-dihydrolipoyl]-L-lysyl-[protein] + succinyl-CoA = N(6)-[(R)-S(8)-succinyldihydrolipoyl]-L-lysyl-[protein] + CoA [RHEA:15213]

Pathway: L-lysine degradation via saccharopine pathway (amino-acid degradation) in Xenorhabdus ishibashii.
